Ethanolamine degradation in Bradyrhizobium lablabi

Class: Amine and polyamine degradation. Proteins placed by automatic annotation (unreviewed entries).

Member: ethanolamine ammonia-lyase (EC 4.3.1.7). Genes: eutB (CQ14_04195, A0A0R3M5D6), eutC (CQ14_04185, A0A0R3MDX4), eutC (SAMN05444159_1333, A0A1M6LNJ8), eutB (SAMN05444159_1335, A0A1M6LNR0)
  ethanolamine = acetaldehyde + NH4(+) [RHEA:15313]
